Organism: Moraxella catarrhalis. Proteins placed by automatic annotation (unreviewed entries).

Sub-pathway: 2-hydroxy-3-oxobutyl phosphate from D-ribulose 5-phosphate
Step 1 of 1: 3,4-dihydroxy-2-butanone-4-phosphate synthase (EC 4.1.99.12). Genes: ribB (AO384_0117, A0A198UPT6)
  D-ribulose 5-phosphate = (2S)-2-hydroxy-3-oxobutyl phosphate + formate + H(+) [RHEA:18457]

Sub-pathway: 5-amino-6-(D-ribitylamino)uracil from GTP
Step 1 of 4: GTP cyclohydrolase II (EC 3.5.4.25). Genes: ribA (AO384_0577, A0A198UMF4)
  GTP + 4 H2O = 2,5-diamino-6-hydroxy-4-(5-phosphoribosylamino)-pyrimidine + formate + 2 phosphate + 3 H(+) [RHEA:23704]
Step 2 of 4: diaminohydroxyphosphoribosylaminopyrimidine deaminase (EC 3.5.4.26); 5-amino-6-(5-phosphoribosylamino)uracil reductase (EC 1.1.1.193). Genes: AO384_0125 (A0A198UQ14)
  2,5-diamino-6-hydroxy-4-(5-phosphoribosylamino)-pyrimidine + H2O + H(+) = 5-amino-6-(5-phospho-D-ribosylamino)uracil + NH4(+) [RHEA:21868]
  5-amino-6-(5-phospho-D-ribitylamino)uracil + NADP(+) = 5-amino-6-(5-phospho-D-ribosylamino)uracil + NADPH + H(+) [RHEA:17845]

Sub-pathway: riboflavin from 2-hydroxy-3-oxobutyl phosphate and 5-amino-6-(D-ribitylamino)uracil
Step 1 of 2: 6,7-dimethyl-8-ribityllumazine synthase (EC 2.5.1.78). Genes: ribH (AO384_1279, A0A198UVG8)
  (2S)-2-hydroxy-3-oxobutyl phosphate + 5-amino-6-(D-ribitylamino)uracil = 6,7-dimethyl-8-(1-D-ribityl)lumazine + phosphate + 2 H2O + H(+) [RHEA:26152]

Pathway: riboflavin biosynthesis (cofactor biosynthesis) in Moraxella catarrhalis.
